# Photosynthesis > photophosphorylation > photosystem I > PS-I complex > component PsaO

Organism: Spirodela polyrhiza
Source: MapMan bin assignment (PLAZA 5.0)

Genes assigned to this bin (1):
- Spipo9G0036800

Identifier: 1.1.4.2.15
Parent bin: Photosynthesis > photophosphorylation > photosystem I > PS-I complex
